Glycine, serine, alanine, and threonine metabolism in Paraburkholderia caryophylli Ballard 720
Subsystem of EMBL GEMs Paraburkholderia caryophylli Ballard 720, a genome-scale metabolic model of Paraburkholderia caryophylli Ballard 720. It holds 4 reactions and 5 genes.
The model file names no subsystems; reactions are grouped by the subsystem or pathway that their identifiers have in BiGG, VMH, KEGG or MetaCyc, so a group may be only a fragment of its pathway.

1. Glycine C acetyltransferase  irreversible, EC 2.3.1.37
   L-2-Amino-3-oxobutanoate + CoA -> Acetyl-CoA + Glycine  (cytosol)
   Genes: U0034_RS25830

2. HSDx, EC 1.1.1.3
   L-Homoserine + NAD+ <-> L-Aspartate 4-semialdehyde + H+ + NADH  (cytosol)
   Genes: U0034_RS19210

3. L-allo-Threonine Aldolase, EC 4.1.2.5
   L-Allo-threonine -> Acetaldehyde + Glycine  (cytosol)
   Genes: glyA or ltaE

4. Threonine aldolase, EC 4.1.2.5
   L-Threonine -> Acetaldehyde + Glycine  (cytosol)
   Genes: glyA or U0034_RS18675